Pathway: Aminobenzoate degradation - Ilumatobacter coccineus
KEGG pathway aym00627
Organism: Ilumatobacter coccineus (Prokaryotes > Bacteria > Actinomycetota > Ilumatobacter)
Projected from a reference pathway through KEGG orthologs, so not all of it need apply to this organism.
Only part of this genome's gene assignments is listed here.
Class: Metabolism > Xenobiotics biodegradation and metabolism

## Reactions
Benzamide => Benzoate. Benzamide + H2O <=> Benzoate + Ammonia (R05590, EC 3.5.1.4). Catalysed by amidase: YM304_11800.
